A KEGG organism pathway
Organism: Alistipes shahii (Prokaryotes > Bacteria > Bacteroidota > Alistipes)
Genes are placed on KEGG's reference pathway by orthology. The organism may not use every step.

## Reactions
* L-Glutamate => 4-Aminobutanoate. L-Glutamate <=> 4-Aminobutanoate + CO2 (R00261, EC 4.1.1.15). Catalysed by glutamate decarboxylase: AL1_03190.
* Succinate <=> Fumarate. Quinone + Succinate <=> Hydroquinone + Fumarate (R02164, EC 1.3.5.1). Catalysed by succinate dehydrogenase flavoprotein subunit: AL1_31820; succinate dehydrogenase iron-sulfur subunit: AL1_31830; succinate dehydrogenase cytochrome b subunit: AL1_31810.
* Pyruvate => Acetyl-CoA. Acetyl-CoA + Formate <=> CoA + Pyruvate (R00212, EC 2.3.1.54). Catalysed by formate C-acetyltransferase: AL1_10420.
* Pyruvate => (S)-2-Acetolactate. (S)-2-Acetolactate + CO2 <=> 2 Pyruvate (R00226, EC 2.2.1.6). Catalysed by acetolactate synthase I/II/III large subunit: AL1_08310; acetolactate synthase I/III small subunit: AL1_08300.
* Pyruvate => Acetyl-CoA. 2 Reduced ferredoxin + Acetyl-CoA + CO2 + 2 H+ <=> 2 Oxidized ferredoxin + Pyruvate + CoA (R01196, EC 1.2.7.1, 1.2.7.11). Catalysed by 2-oxoglutarate/2-oxoacid ferredoxin oxidoreductase subunit alpha: AL1_06910; 2-oxoglutarate/2-oxoacid ferredoxin oxidoreductase subunit beta: AL1_00900, AL1_06900; pyruvate-ferredoxin/flavodoxin oxidoreductase: AL1_13430.
* Butanoyl-CoA <=> Butanoylphosphate. Butanoyl-CoA + Orthophosphate <=> CoA + Butanoylphosphate (R01174, EC 2.3.1.19). Catalysed by phosphate butyryltransferase: AL1_14090.
* Butanoic acid <=> Butanoylphosphate. ATP + Butanoic acid <=> ADP + Butanoylphosphate (R01688, EC 2.7.2.7). Catalysed by butyrate kinase: AL1_14080.
* Glutaconyl-1-CoA => Crotonoyl-CoA. Glutaconyl-1-CoA <=> Crotonoyl-CoA + CO2 (R03028, EC 1.3.8.6, 7.2.4.5). Catalysed by glutaconyl-CoA/methylmalonyl-CoA decarboxylase subunit gamma: AL1_03780.

## Compounds on the reference map, across all species
Pyruvate; Acetyl-CoA; L-Glutamate; 2-Oxoglutarate; Succinate; Succinyl-CoA; Fumarate; Methanol; Butanoyl-CoA; Acetoacetate; Acetone; Succinate semialdehyde; Butanoic acid; Acetoacetyl-CoA; 4-Aminobutanoate; (S)-3-Hydroxy-3-methylglutaryl-CoA; (R)-Malate; Diacetyl; (R)-Acetoin; Crotonoyl-CoA; 4-Hydroxybutanoic acid; (R)-3-Hydroxybutanoate; (S)-3-Hydroxybutanoyl-CoA; Maleic acid; Butanal; (S)-Acetoin; Propan-2-ol; Vinylacetyl-CoA; Glutaconyl-1-CoA; Butanoylphosphate; 2-Hydroxyglutarate; (R,R)-Butane-2,3-diol; (S,S)-Butane-2,3-diol; 2-Hydroxyglutaryl-CoA; (R)-3-Hydroxybutanoyl-CoA; (R)-3-((R)-3-Hydroxybutanoyloxy)butanoate; (S)-2-Acetolactate; 1-Butanol; Poly-beta-hydroxybutyrate; 3-Butynoate; 3-Butyn-1-al; 3-Butyn-1-ol; 4-Hydroxybutyryl-CoA; Methyl acetate; meso-2,3-Butanediol; Propane; Butane

Name of this pathway: Butanoate metabolism - Alistipes shahii
KEGG pathway ash00650
Class: Metabolism > Carbohydrate metabolism

## Related pathways
* Glycolysis / Gluconeogenesis; Citrate cycle (TCA cycle); Alanine, aspartate and glutamate metabolism; Arginine and proline metabolism; Pyruvate metabolism; Vitamin B6 metabolism
